Organism: Lutimaribacter pacificus. Proteins placed by automatic annotation (unreviewed entries).

Sub-pathway: L-glutamate from L-proline
Step 2 of 2: L-glutamate gamma-semialdehyde dehydrogenase (EC 1.2.1.88); proline dehydrogenase (EC 1.5.5.2). Genes: SAMN05444142_101890 (A0A1H0AW09)
  L-glutamate 5-semialdehyde + NAD(+) + H2O = L-glutamate + NADH + 2 H(+) [RHEA:30235]
  L-proline + a quinone = (S)-1-pyrroline-5-carboxylate + a quinol + H(+) [RHEA:23784]

Pathway: L-proline degradation into L-glutamate (amino-acid degradation) in Lutimaribacter pacificus.
